# Cytoskeleton organisation > microtubular network > microtubule dynamics > cortical microtubule organisation > Exocyst complex recruiting factor (VETH)

Organism: Brachypodium distachyon
Source: MapMan bin assignment (PLAZA 5.0)

Genes assigned to this bin (3):
- LOC100832224 (filament-like plant protein 3)
- LOC100823629 (filament-like plant protein 6)
- LOC100839555 (filament-like plant protein 3)

Identifier: 20.1.5.4.1
Parent bin: Cytoskeleton organisation > microtubular network > microtubule dynamics > cortical microtubule organisation
